Organism: Homo sapiens
Evidence: text mining, prediction, high-throughput screens or automatic expansion of pathway diagrams; not curated as such by hand

Text-mined or predicted regulation:
Transcription factors without a cited paper, each regulates transcription of [this gene product]: E2F1 [RegNetwork, TRED, DoRothEA confidence D]

Intercellular roles and location: intracellular

Target: XAGE1A
Identifier: Q9HD64
Protein name: X antigen family member 1